Amino acid metabolism > biosynthesis > glutamate family > histidine > histidinol-phosphate aminotransferase
Panicum hallii, MapMan bin assignment (PLAZA 5.0)

Identifier: 4.1.1.2.7
Parent bin: Amino acid metabolism > biosynthesis > glutamate family > histidine

Genes assigned to this bin (1):
- Pahal.1G367000
